Organism: Macaca mulatta

Receptors in cell-cell communication lists:
CD36: listed by ConnectomeDB2025; inferred from the human pair; PMID 20075072
FPR2 (N-formyl peptide receptor 2 (Fragment)): listed by ConnectomeDB2025; inferred from the human pair; PMID 9892621
SCARB1: listed by ConnectomeDB2025; inferred from the human pair; PMID 15561721
TLR2 (Toll-like receptor 2): listed by ConnectomeDB2025; inferred from the human pair; PMID 18566366
TLR4: listed by ConnectomeDB2025; inferred from the human pair; PMID 35247611

Ligand: SAA1
Protein name: Amyloid protein A